Aromatic amino acid biosynthesis in Aliamphritea ceti KCTC 42154

Genome GCF_024347215.1 (Gammaproteobacteria); 18 of 23 orthologous groups present.

- AroG1, 3-deoxy-D-arabino-heptulosonate 7-phosphate (DAHP) synthase (COG0722; EC 2.5.1.54): OCU49_RS11800 (WP_261845181.1, 355 aa)
- AroG2, 3-deoxy-D-arabino-heptulosonate 7-phosphate (DAHP) synthase (COG3200; EC 2.5.1.54): OCU49_RS17950 (WP_261841934.1, 450 aa)
- AroB, 3-dehydroquinate synthetase (COG0337; EC 4.2.3.4): OCU49_RS02980 (WP_261843546.1, 361 aa)
- AroQ, 3-dehydroquinate dehydratase (COG0757; EC 4.2.1.10): OCU49_RS06105 (WP_261844094.1, 147 aa)
- AroE, Shikimate 5-dehydrogenase (COG0169; EC 1.1.1.25): OCU49_RS00310 (WP_261843035.1, 275 aa)
- AroK, Shikimate kinase (COG0703; EC 2.7.1.71): OCU49_RS02975 (WP_272885313.1, 172 aa)
- AroA, 5-enolpyruvylshikimate-3-phosphate synthase (COG0128; EC 2.5.1.19): OCU49_RS05905 (WP_261844055.1, 738 aa)
- AroC, Chorismate synthase (COG0082; EC 4.2.3.5): OCU49_RS08940 (WP_261844631.1, 363 aa)
- PheA, Chorismate mutase (COG1605; EC 5.4.99.5): OCU49_RS05895 (WP_261844053.1, 365 aa)
- PheA2, Prephenate dehydratase (COG0077; EC 4.2.1.51): OCU49_RS05895 (WP_261844053.1, 365 aa), OCU49_RS16835 (WP_261841716.1, 288 aa)
- TyrA, Prephenate dehydrogenase (COG0287; EC 1.3.1.12): OCU49_RS05905 (WP_261844055.1, 738 aa)
- TrpE, Anthranilate/para-aminobenzoate synthases component I (COG0147): OCU49_RS09245 (WP_261844691.1, 464 aa), OCU49_RS22990 (WP_261842845.1, 463 aa)
- PabA, Anthranilate/para-aminobenzoate synthase component II (glutamine amidotransferase) (COG0512): OCU49_RS04795 (WP_261845194.1, 202 aa), OCU49_RS22985 (WP_261842844.1, 225 aa)
- TrpD, Anthranilate phosphoribosyltransferase glycosyltransferase domain (COG0547; EC 2.4.2.18): OCU49_RS04800 (WP_261843846.1, 341 aa), OCU49_RS09685 (WP_261844779.1, 333 aa)
- TrpF, Phosphoribosylanthranilate isomerase (COG0135; EC 5.3.1.24): OCU49_RS13595 (WP_261841106.1, 226 aa)
- TrpC, Indole-3-glycerol phosphate synthase (COG0134; EC 4.1.1.48): OCU49_RS04805 (WP_261843847.1, 271 aa)
- TrpA, Tryptophan synthase alpha chain (COG0159; EC 4.2.1.20): OCU49_RS08380 (WP_261844527.1, 258 aa), OCU49_RS13585 (WP_261841105.1, 267 aa)
- TrpB, Tryptophan synthase beta chain (COG0133; EC 4.2.1.20): OCU49_RS08385 (WP_261844528.1, 409 aa), OCU49_RS13590 (WP_261845233.1, 394 aa), OCU49_RS14615 (WP_261841300.1, 400 aa)
Not found in this genome: AroGA (COG2876), AroD (COG0710), AroK2 (COG1685), AroH (COG4401), TrpB2 (COG1350)
